L-homocysteine biosynthesis in Cryobacterium fucosi

Class: Amino-acid biosynthesis. Proteins placed by automatic annotation (unreviewed entries).

Sub-pathway: L-homocysteine from S-adenosyl-L-homocysteine
Step 1 of 1: adenosylhomocysteinase (EC 3.13.2.1). Genes: ahcY (E3T48_01425, A0A4R9BFB8)
  S-adenosyl-L-homocysteine + H2O = L-homocysteine + adenosine [RHEA:21708]
